Gut microbiome atlas model msp_0822: Amino sugar and nucleotide sugar metabolism
Organism: unclassified Oscillospiraceae (metagenomic species pangenome msp_0822)
8 reactions.
The model file names no subsystems; reactions are grouped by the subsystem or pathway that their identifiers have in BiGG, VMH, KEGG or MetaCyc, so a group may be only a fragment of its pathway.

- H2O + N-Acetyl-D-glucosamine 6-phosphate -> Acetate + D-Glucosamine phosphate in the cytosol. N-Acetyl-D-glucosamine-6-phosphate amidohydrolase (EC 3.5.1.25), no gene assigned.
- H2O + D-Glucosamine phosphate <-> NH3 + D-fructose-6-phosphate in the cytosol. D-Glucosamine-6-phosphate ketol-isomerase(deaminating) (EC 3.5.99.6), no gene assigned.
- D-Glucosamine1-phosphate <-> D-Glucosamine phosphate in the cytosol. D-Glucosamine 1-phosphate 1,6-phosphomutase (EC 5.4.2.10, 5.4.2.2), no gene assigned.
- Acetyl-CoA + D-Glucosamine1-phosphate -> CoA + H+ + N-Acetyl-D-glucosamine1-phosphate in the cytosol. Acetyl-CoA:D-glucosamine-1-phosphate N-acetyltransferase (EC 2.3.1.157, 2.3.1.4), no gene assigned.
- UTP + N-Acetyl-D-glucosamine1-phosphate <-> PPi + UDP-N-acetylglucosamine in the cytosol. UTP:N-acetyl-alpha-D-glucosamine-1-phosphate uridylyltransferase (EC 2.7.7.23), no gene assigned.
- UDP-N-acetylglucosamine + Phosphoenolpyruvate <-> Phosphate + H+ + UDP-N-acetylglucosamine enolpyruvate in the cytosol. Phosphoenolpyruvate:UDP-N-acetyl-D-glucosamine (EC 2.5.1.7), no gene assigned.
- NADH + H+ + UDP-N-acetylglucosamine enolpyruvate -> NAD + UDP-MurNAc in the cytosol. UDP-N-acetylmuramate:NADP+ oxidoreductase (EC 1.1.1.158), no gene assigned.
- NADPH + H+ + UDP-N-acetylglucosamine enolpyruvate -> NADP + UDP-MurNAc in the cytosol. UDP-N-acetylmuramate:NADP+ oxidoreductase (EC 1.1.1.158), no gene assigned.